A KEGG organism pathway
Organism: Kroppenstedtia pulmonis (Prokaryotes > Bacteria > Bacilli > Kroppenstedtia)
Derived from the reference map by orthology, which does not show that the pathway is active here.
Only part of this genome's gene assignments is listed here.

Genes:
dnaK (GXN76_11085): molecular chaperone DnaK [K04043]
groL (GXN76_13670): chaperonin GroEL [K04077; EC 5.6.1.7]

This pathway is Integrated stress response (ISR) signaling pathway - Kroppenstedtia pulmonis.
KEGG pathway kpul04156
Class: Cellular Processes > Cell growth and death
